Organism: Paracellulophaga baltica. Proteins placed by automatic annotation (unreviewed entries).

Sub-pathway: (R,R)-butane-2,3-diol from pyruvate
Step 2 of 3: acetolactate decarboxylase (EC 4.1.1.5). Genes: SAMN04487992_1282 (A0A1G7M2Q5)
  (2S)-2-acetolactate + H(+) = (R)-acetoin + CO2 [RHEA:21580]

Pathway: (R,R)-butane-2,3-diol biosynthesis (polyol metabolism) in Paracellulophaga baltica.
